EMBL GEMs Chloroflexus aggregans DSM 9485: Fatty Acid Degradation
Organism: Chloroflexus aggregans DSM 9485
3 reactions and 4 genes.
The model file names no subsystems; reactions are grouped by the subsystem or pathway that their identifiers have in BiGG, VMH, KEGG or MetaCyc, so a group may be only a fragment of its pathway.

reaction | equation | compartment | EC | gene rule | PMID
Acyl-CoA dehydrogenase (butanoyl-CoA) | Crotonoyl-CoA + H+ + NADH → Butanoyl-CoA + NAD+ | cytosol | 1.3.99.2 | WP_012615516.1 or WP_012615708.1 | -
Acyl-CoA dehydrogenase (hexanoyl-CoA) | H+ + Trans-Hex-2-enoyl-CoA + NADH → Hexanoyl-CoA (n-C6:0CoA) + NAD+ | cytosol | 1.3.1.44 | WP_012615708.1 | -
Fatty acid  CoA ligase  tetradecanoate | ATP + CoA + Tetradecanoate (n-C14:0) → AMP + Diphosphate + Tetradecanoyl-CoA (n-C14:0CoA) | cytosol | - | WP_012615679.1 or WP_015942036.1 | -

Genes: WP_012615516.1, WP_012615708.1, WP_012615679.1, WP_015942036.1